One subsystem of AGORA2 Kytococcus sedentarius 262 KSED, a genome-scale metabolic model of Kytococcus sedentarius 262 KSED, version 2.01: 9 reactions and 11 genes.
Reactions are grouped by the subsystem they have in other AGORA2 strains.

reaction | equation | compartment | EC | gene rule | PMID
5aizc decarboxylase | 5-amino-1-(5-phospho-D-ribosyl)imidazole-4-carboxylate + H+ -> 5-amino-1-(5-phospho-D-ribosyl)imidazole + CO2 | cytoplasm | 4.1.1.21 | (Kytococcus_sedentarius_262_KSED__.RAST.CDS.20 and Kytococcus_sedentarius_262_KSED__.RAST.CDS.21) or Kytococcus_sedentarius_262_KSED__.RAST.CDS.20 or Kytococcus_sedentarius_262_KSED__.RAST.CDS.21 | -
Adenosine Deaminase | Adenosine + H2O + H+ -> Inosine + Ammonium | cytoplasm | 3.5.4.4 | Kytococcus_sedentarius_262_KSED__.RAST.CDS.1878 or Kytococcus_sedentarius_262_KSED__.RAST.CDS.694 | -
Purine-Nucleoside Phosphorylase (Inosine) | Inosine + phosphate <-> Hypoxanthine + alpha-D-Ribose 1-phosphate | cytoplasm | 2.4.2.1, 2.4.2.15 | Kytococcus_sedentarius_262_KSED__.RAST.CDS.1281 or Kytococcus_sedentarius_262_KSED__.RAST.CDS.1456 | -
Purine-Nucleoside Phosphorylase (Deoxyinosine) | Deoxyinosine + phosphate <-> 2-Deoxy-D-ribose 1-phosphate + Hypoxanthine | cytoplasm | 2.4.2.1, 2.4.2.4 | Kytococcus_sedentarius_262_KSED__.RAST.CDS.1456 or Kytococcus_sedentarius_262_KSED__.RAST.CDS.1281 | -
Purine-Nucleoside Phosphorylase (Deoxyadenosine) | 2-deoxyadenosine + phosphate <-> 2-Deoxy-D-ribose 1-phosphate + Adenine | cytoplasm | 2.4.2.1 | Kytococcus_sedentarius_262_KSED__.RAST.CDS.1456 or Kytococcus_sedentarius_262_KSED__.RAST.CDS.1281 | -
Purine-Nucleoside Phosphorylase (Deoxyguanosine) | Deoxyguanosine + phosphate <-> 2-Deoxy-D-ribose 1-phosphate + Guanine | cytoplasm | 2.4.2.1, 2.4.2.4 | Kytococcus_sedentarius_262_KSED__.RAST.CDS.1456 or Kytococcus_sedentarius_262_KSED__.RAST.CDS.1281 | -
Purine-Nucleoside Phosphorylase (Guanosine) | Guanosine + phosphate <-> Guanine + alpha-D-Ribose 1-phosphate | cytoplasm | 2.4.2.1, 2.4.2.15 | Kytococcus_sedentarius_262_KSED__.RAST.CDS.1456 or Kytococcus_sedentarius_262_KSED__.RAST.CDS.1281 | -
5-Nucleotidase (IMP) | H2O + IMP -> Inosine + phosphate | cytoplasm | 3.1.3.5, 3.1.3.99 | Kytococcus_sedentarius_262_KSED__.RAST.CDS.764 or Kytococcus_sedentarius_262_KSED__.RAST.CDS.1464 or Kytococcus_sedentarius_262_KSED__.RAST.CDS.1465 | -
xanthine phosphoribosyltransferase | 5-Phospho-alpha-D-ribose 1-diphosphate + Xanthine -> Diphosphate + Xanthosine 5-phosphate | cytoplasm | 2.4.2.22, 2.4.2.8 | Kytococcus_sedentarius_262_KSED__.RAST.CDS.1619 or Kytococcus_sedentarius_262_KSED__.RAST.CDS.2052 | -

Genes: Kytococcus_sedentarius_262_KSED__.RAST.CDS.20, Kytococcus_sedentarius_262_KSED__.RAST.CDS.21, Kytococcus_sedentarius_262_KSED__.RAST.CDS.1878, Kytococcus_sedentarius_262_KSED__.RAST.CDS.694, Kytococcus_sedentarius_262_KSED__.RAST.CDS.764, Kytococcus_sedentarius_262_KSED__.RAST.CDS.1464, Kytococcus_sedentarius_262_KSED__.RAST.CDS.1465, Kytococcus_sedentarius_262_KSED__.RAST.CDS.1456, Kytococcus_sedentarius_262_KSED__.RAST.CDS.1281, Kytococcus_sedentarius_262_KSED__.RAST.CDS.1619, Kytococcus_sedentarius_262_KSED__.RAST.CDS.2052

Subsystem: Purine catabolism